A KEGG organism pathway
Organism: Klebsiella ornithinolytica S12 (Prokaryotes > Bacteria > Enterobacteria > Klebsiella)
The steps and any description are KEGG's general ones. This genome's genes are matched to them by orthology.

## Reactions
* 3-Oxo-OPC8-CoA => OPC6-CoA. OPC6-CoA + Acetyl-CoA <=> CoA + 3-Oxo-OPC8-CoA (R07891, EC 2.3.1.16). Catalysed by acetyl-CoA acyltransferase: fadA (TE10_03325), fadI (TE10_20535).
* 3-Oxo-OPC6-CoA => OPC4-CoA. OPC4-CoA + Acetyl-CoA <=> CoA + 3-Oxo-OPC6-CoA (R07895, EC 2.3.1.16). Catalysed by acetyl-CoA acyltransferase: fadA, fadI.
* 3-Oxo-OPC4-CoA => (+)-7-Isojasmonic acid CoA. (+)-7-Isojasmonic acid CoA + Acetyl-CoA <=> CoA + 3-Oxo-OPC4-CoA (R07899, EC 2.3.1.16). Catalysed by acetyl-CoA acyltransferase: fadA, fadI.
* Phosphatidylcholine => (9Z,12Z,15Z)-Octadecatrienoic acid. Phosphatidylcholine + H2O <=> 1-Acyl-sn-glycero-3-phosphocholine + (9Z,12Z,15Z)-Octadecatrienoic acid (R07859, EC 3.1.1.4). Catalysed by phospholipase A1/A2: TE10_03185.
* Phosphatidylcholine => (9Z,12Z,15Z)-Octadecatrienoic acid. Phosphatidylcholine + H2O <=> 2-Acyl-sn-glycero-3-phosphocholine + (9Z,12Z,15Z)-Octadecatrienoic acid (R07860, EC 3.1.1.32). Catalysed by phospholipase A1/A2: TE10_03185.

## Compounds on the reference map, across all species
Phosphatidylcholine; (9S,13S,15Z)-12-Oxophyto-10,15-dienoate; (9Z,15Z)-(13S)-12,13-Epoxyoctadeca-9,11,15-trienoic acid; (9S,13S,15Z)-12-Oxo-10,11-dihydrophyto-15-enoate; 13(S)-HPOT; (9Z,12Z,15Z)-Octadecatrienoic acid; (-)-Jasmonic acid; 3-Hexenol; Methyl jasmonate; Stearidonic acid; Traumatic acid; Traumatin; 3-Hexenal; 12-Oxo-9(Z)-dodecenoic acid; 13(S)-HOT; (+)-7-Isojasmonic acid; (+)-7-Isomethyljasmonate; Etherolenic acid; Colnelenic acid; 9(S)-HPOT; 9-Oxononanoic acid; 3,6-Nonadienal; 9,10-EOT; 10-OPDA; 9(S)-HOT; OPC8-CoA; trans-2-Enoyl-OPC8-CoA; 3-Oxo-OPC8-CoA; OPC6-CoA; trans-2-Enoyl-OPC6-CoA; 3-Oxo-OPC6-CoA; OPC4-CoA; trans-2-Enoyl-OPC4-CoA; 3-Oxo-OPC4-CoA; (+)-7-Isojasmonic acid CoA; 2(R)-HPOT; 2(R)-HOT; Heptadecatrienal; Norlinolenic acid; Volicitin; 17-Hydroxylinolenic acid; (3Z)-Hex-3-en-1-yl acetate; 9-Hydroxy-12-oxo-10(E),15(Z)-octadecadienoic acid; 9-Hydroxy-12-oxo-15(Z)-octadecenoic acid

Name of this pathway: alpha-Linolenic acid metabolism - Klebsiella ornithinolytica S12
KEGG pathway ron00592
Class: Metabolism > Lipid metabolism
